UDP-N-acetyl-alpha-D-glucosamine biosynthesis in Geoalkalibacter subterraneus

Class: Nucleotide-sugar biosynthesis. Proteins placed by automatic annotation (unreviewed entries).

Sub-pathway: UDP-N-acetyl-alpha-D-glucosamine from N-acetyl-alpha-D-glucosamine 1-phosphate
Step 1 of 1: UDP-N-acetylglucosamine diphosphorylase (EC 2.7.7.23); glucosamine-1-phosphate N-acetyltransferase (EC 2.3.1.157). Genes: glmU (GSUB_02185, A0A0B5FPU3)
  N-acetyl-alpha-D-glucosamine 1-phosphate + UTP + H(+) = UDP-N-acetyl-alpha-D-glucosamine + diphosphate [RHEA:13509]
  alpha-D-glucosamine 1-phosphate + acetyl-CoA = N-acetyl-alpha-D-glucosamine 1-phosphate + CoA + H(+) [RHEA:13725]
